RNA biosynthesis > RNA polymerase II-dependent transcription > transcription elongation > ELONGATOR transcription elongation complex > associated regulatory component DRL1
Cardamine hirsuta, MapMan bin assignment (PLAZA 5.0)

Identifier: 15.3.5.2.7
Parent bin: RNA biosynthesis > RNA polymerase II-dependent transcription > transcription elongation > ELONGATOR transcription elongation complex

Genes assigned to this bin (1):
- CARHR014240
